Organism: Chimaeribacter coloradensis. Proteins placed by automatic annotation (unreviewed entries).

Sub-pathway: 2-hydroxy-3-oxobutyl phosphate from D-ribulose 5-phosphate
Step 1 of 1: 3,4-dihydroxy-2-butanone-4-phosphate synthase (EC 4.1.99.12). Genes: ribB (CYR32_13510, A0A2N5E0M2)
  D-ribulose 5-phosphate = (2S)-2-hydroxy-3-oxobutyl phosphate + formate + H(+) [RHEA:18457]

Sub-pathway: 5-amino-6-(D-ribitylamino)uracil from GTP
Step 1 of 4: GTP cyclohydrolase II (EC 3.5.4.25). Genes: ribA (CYR32_14450, A0A2N5DZJ9)
  GTP + 4 H2O = 2,5-diamino-6-hydroxy-4-(5-phosphoribosylamino)-pyrimidine + formate + 2 phosphate + 3 H(+) [RHEA:23704]
Step 2 of 4: diaminohydroxyphosphoribosylaminopyrimidine deaminase (EC 3.5.4.26); 5-amino-6-(5-phosphoribosylamino)uracil reductase (EC 1.1.1.193). Genes: CYR32_03330 (A0A2N5EAV4)
  2,5-diamino-6-hydroxy-4-(5-phosphoribosylamino)-pyrimidine + H2O + H(+) = 5-amino-6-(5-phospho-D-ribosylamino)uracil + NH4(+) [RHEA:21868]
  5-amino-6-(5-phospho-D-ribitylamino)uracil + NADP(+) = 5-amino-6-(5-phospho-D-ribosylamino)uracil + NADPH + H(+) [RHEA:17845]

Sub-pathway: riboflavin from 2-hydroxy-3-oxobutyl phosphate and 5-amino-6-(D-ribitylamino)uracil
Step 1 of 2: 6,7-dimethyl-8-ribityllumazine synthase (EC 2.5.1.78). Genes: ribH (CYR32_09920, A0A2N5E3T6), ribH (CYR32_03335, A0A2N5EAW7)
  (2S)-2-hydroxy-3-oxobutyl phosphate + 5-amino-6-(D-ribitylamino)uracil = 6,7-dimethyl-8-(1-D-ribityl)lumazine + phosphate + 2 H2O + H(+) [RHEA:26152]
Step 2 of 2: riboflavin synthase (EC 2.5.1.9). Genes: CYR32_02080 (A0A2N5EDD8)
  2 6,7-dimethyl-8-(1-D-ribityl)lumazine + H(+) = 5-amino-6-(D-ribitylamino)uracil + riboflavin [RHEA:20772]

Pathway: riboflavin biosynthesis (cofactor biosynthesis) in Chimaeribacter coloradensis.
